Protein homeostasis > ubiquitin-proteasome system > membrane-associated protein degradation > chloroplast-associated protein degradation (CHLORAD) > protein retrotranslocase (SP2)
Cenchrus purpureus, MapMan bin assignment (PLAZA 5.0)

Identifier: 19.2.4.3.2
Parent bin: Protein homeostasis > ubiquitin-proteasome system > membrane-associated protein degradation > chloroplast-associated protein degradation (CHLORAD)

Genes assigned to this bin (4):
GWHGAORA003522, GWHGAORA003536, GWHGAORA038492, GWHGAORA038505
